# Solute transport > carrier-mediated transport > TOC superfamily

Organism: Eragrostis curvula
Source: MapMan bin assignment (PLAZA 5.0)

Solute transport > carrier-mediated transport > TOC superfamily > sugar efflux transporter (SWEET) (45):
EJB05_01698, EJB05_01702, EJB05_01703, EJB05_01709, EJB05_01710, EJB05_01713, EJB05_06635, EJB05_06684, EJB05_15827, EJB05_15832, EJB05_16335, EJB05_18226, EJB05_21543, EJB05_24108, EJB05_24114, EJB05_24116, EJB05_24117, EJB05_27774, EJB05_27775, EJB05_27780, EJB05_27781, EJB05_27796, EJB05_27797, EJB05_27972, EJB05_27974,
EJB05_30781, EJB05_30799, EJB05_32633, EJB05_32961, EJB05_32962, EJB05_32974, EJB05_35602, EJB05_42212, EJB05_48039, EJB05_48041, EJB05_48045, EJB05_50538, EJB05_50539, EJB05_50764, EJB05_50772, EJB05_51795, EJB05_52579, EJB05_55725, EJB05_57575, EJB05_57867

Solute transport > carrier-mediated transport > TOC superfamily > transport protein (TSUP) (15):
EJB05_13932 EJB05_16713 EJB05_42690 EJB05_12861 EJB05_42672 EJB05_42723 EJB05_19140 EJB05_16711 EJB05_42696 EJB05_04769 EJB05_42721 EJB05_42730 EJB05_42692 EJB05_42676 EJB05_42726

Solute transport > carrier-mediated transport > TOC superfamily > transport protein (NiCoT) (1):
EJB05_07964

Identifier: 24.2.6
Parent bin: Solute transport > carrier-mediated transport
Child terms with annotated genes: Solute transport > carrier-mediated transport > TOC superfamily > sugar efflux transporter (SWEET) (45); Solute transport > carrier-mediated transport > TOC superfamily > transport protein (TSUP) (15); Solute transport > carrier-mediated transport > TOC superfamily > transport protein (NiCoT) (1)
